CMP-3-deoxy-D-manno-octulosonate biosynthesis in Ahrensia marina

Class: Nucleotide-sugar biosynthesis. Proteins placed by automatic annotation (unreviewed entries).

Sub-pathway: CMP-3-deoxy-D-manno-octulosonate from 3-deoxy-D-manno-octulosonate and CTP
Step 1 of 1: 3-deoxy-manno-octulosonate cytidylyltransferase (EC 2.7.7.38). Genes: kdsB (SU32_12860, A0A0N0VLF6)
  3-deoxy-alpha-D-manno-oct-2-ulosonate + CTP = CMP-3-deoxy-beta-D-manno-octulosonate + diphosphate [RHEA:23448]
